Organism: Beta vulgaris
Source: MapMan bin assignment (PLAZA 5.0)

Genes assigned to this bin (1):
- EL10Ac7g15849

MapMan bin: Secondary metabolism > phenolics > p-coumaroyl-CoA biosynthesis > cinnamate 4-hydroxylase (C4H)
Identifier: 9.2.1.2
Parent bin: Secondary metabolism > phenolics > p-coumaroyl-CoA biosynthesis
